L-methionine biosynthesis via de novo pathway in Moraxella lacunata

Class: Amino-acid biosynthesis. Proteins placed by automatic annotation (unreviewed entries).

Sub-pathway: L-homoserine from L-aspartate
Step 1 of 3: aspartate kinase (EC 2.7.2.4). Genes: lysC (NCTC7911_00496, A0A1V4GY40)
  L-aspartate + ATP = 4-phospho-L-aspartate + ADP [RHEA:23776]
Step 2 of 3: aspartate-semialdehyde dehydrogenase (EC 1.2.1.11). Genes: asd (NCTC7911_01076, A0A1V4GSY4)
  L-aspartate 4-semialdehyde + phosphate + NADP(+) = 4-phospho-L-aspartate + NADPH + H(+) [RHEA:24284]
Step 3 of 3: homoserine dehydrogenase (EC 1.1.1.3). Genes: hom (NCTC7911_02909, A0A378QL24)
  L-homoserine + NAD(+) = L-aspartate 4-semialdehyde + NADH + H(+) [RHEA:15757]

Sub-pathway: O-succinyl-L-homoserine from L-homoserine
Step 1 of 1: homoserine O-succinyltransferase (EC 2.3.1.46). Genes: metX (NCTC7911_00125, A0A1V4H0Q3)
  L-homoserine + succinyl-CoA = O-succinyl-L-homoserine + CoA [RHEA:22008]

Sub-pathway: L-homocysteine from O-succinyl-L-homoserine
Step 1 of 1. Genes: metZ (NCTC7911_01556, A0A378QHN1)
  O-succinyl-L-homoserine + hydrogen sulfide = L-homocysteine + succinate [RHEA:27826]
